Target: Ighv3-8
Organism: Mus musculus (translated from human by orthology)
Identifier: A0A075B5T0

Regulation collected from pathway and interaction resources:
1. Foxp3 (Forkhead box protein P3) regulates transcription of Ighv3-8 [HTRIdb; PMID 20554955]